MapMan bin: Protein modification > phosphorylation > CAMK protein kinase superfamily > SNF1-related SnRK1 kinase complex > regulatory subunit gamma
Species: Oropetium thomaeum
Database: MapMan bin assignment (PLAZA 5.0)
Identifier: 18.4.5.1.3
Parent bin: Protein modification > phosphorylation > CAMK protein kinase superfamily > SNF1-related SnRK1 kinase complex

Genes assigned to this bin (4):
Ot_Chr3_g09016, Ot_Chr3_g11845, Ot_Chr3_g19547, Ot_Chr6_g08820
